Organism: Niastella vici. Proteins placed by automatic annotation (unreviewed entries).

Sub-pathway: lipid IV(A) from (3R)-3-hydroxytetradecanoyl-[acyl-carrier-protein] and UDP-N-acetyl-alpha-D-glucosamine
Step 2 of 6: UDP-3-O-acyl-N-acetylglucosamine deacetylase (EC 3.5.1.108); 3-hydroxyacyl-[acyl-carrier-protein] dehydratase (EC 4.2.1.59). Genes: fabZ (A3860_04215, A0A1V9FRN4)
  a UDP-3-O-[(3R)-3-hydroxyacyl]-N-acetyl-alpha-D-glucosamine + H2O = a UDP-3-O-[(3R)-3-hydroxyacyl]-alpha-D-glucosamine + acetate [RHEA:67816]
  a (3R)-hydroxyacyl-[ACP] = a (2E)-enoyl-[ACP] + H2O [RHEA:13097]
Step 6 of 6: tetraacyldisaccharide 4'-kinase (EC 2.7.1.130). Genes: lpxK (A3860_31865, A0A1V9FT47)
  a lipid A disaccharide + ATP = a lipid IVA + ADP + H(+) [RHEA:67840]

Pathway: lipid IV(A) biosynthesis (glycolipid biosynthesis) in Niastella vici.
